1,6-anhydro-N-acetylmuramate degradation in Lentzea alba

Class: Amino-sugar metabolism. Proteins placed by automatic annotation (unreviewed entries).

Member: anhydro-N-acetylmuramic acid kinase (EC 2.7.1.170). Genes: anmK (G7043_02070, A0A7C9VJW3)
  1,6-anhydro-N-acetyl-beta-muramate + ATP + H2O = N-acetyl-D-muramate 6-phosphate + ADP + H(+) [RHEA:24952]
